Organism: Aquila chrysaetos chrysaetos. Proteins placed by automatic annotation (unreviewed entries).

Sub-pathway: phosphatidylethanolamine from CDP-diacylglycerol
Step 2 of 2: phosphatidylserine decarboxylase (EC 4.1.1.65). Genes: PISD (A0A663EET2)
  a 1,2-diacyl-sn-glycero-3-phospho-L-serine + H(+) = a 1,2-diacyl-sn-glycero-3-phosphoethanolamine + CO2 [RHEA:20828]

Not placed at a step:
Other members. Genes: PCYT2 (A0A663DMW9)

Pathway: phosphatidylethanolamine biosynthesis (phospholipid metabolism) in Aquila chrysaetos chrysaetos.
